1,6-anhydro-N-acetylmuramate degradation in Pontibacter akesuensis

Class: Amino-sugar metabolism. Proteins placed by automatic annotation (unreviewed entries).

Member: anhydro-N-acetylmuramic acid kinase (EC 2.7.1.170). Genes: anmK (SAMN04487941_2465, A0A1I7J3J0)
  1,6-anhydro-N-acetyl-beta-muramate + ATP + H2O = N-acetyl-D-muramate 6-phosphate + ADP + H(+) [RHEA:24952]
